Pyridoxine 5'-phosphate biosynthesis in Pachycephala philippinensis

Class: Cofactor biosynthesis. Proteins placed by automatic annotation (unreviewed entries).

Sub-pathway: pyridoxine 5'-phosphate from D-erythrose 4-phosphate
Step 3 of 5: phosphoserine transaminase (EC 2.6.1.52). Genes: Psat1 (PACPHI_R09644, A0A7K9P768)
  O-phospho-L-serine + 2-oxoglutarate = 3-phosphooxypyruvate + L-glutamate [RHEA:14329]
